# Joubert syndrome 32

Organism: Mus musculus
Source: Rat Genome Database disease ontology annotations
Evidence codes: ISO sequence orthology

A Joubert syndrome that has material basis in homozygous mutation in the SUFU gene on chromosome 10q24.

Genes annotated directly (1):
- Sufu (SUFU negative regulator of hedgehog signaling): ISO from OMIM; ISO from ClinVar PMID:25741868

Identifier: DOID:0080278
Synonyms: JBTS32
Parent terms: is a Joubert syndrome
